L-proline biosynthesis in Bernardetia litoralis DSM 6794

Class: Amino-acid biosynthesis. Proteins placed by automatic annotation (unreviewed entries).

Sub-pathway: L-proline from L-glutamate 5-semialdehyde
Step 1 of 1: pyrroline-5-carboxylate reductase (EC 1.5.1.2). Genes: proC (Fleli_0503, I4AG93)
  L-proline + NADP(+) = (S)-1-pyrroline-5-carboxylate + NADPH + 2 H(+) [RHEA:14109]
  L-proline + NAD(+) = (S)-1-pyrroline-5-carboxylate + NADH + 2 H(+) [RHEA:14105]

Not placed at a step:
Other members. Genes: Fleli_2954 (I4AMW6)
